Protoporphyrin-IX biosynthesis in Microchloropsis gaditana

Class: Porphyrin-containing compound metabolism. Proteins placed by automatic annotation (unreviewed entries).

Sub-pathway: 5-aminolevulinate from L-glutamyl-tRNA(Glu)
Step 2 of 2: glutamate-1-semialdehyde 2,1-aminomutase (EC 5.4.3.8). Genes: NGATSA_3004500 (I2CQR0)
  (S)-4-amino-5-oxopentanoate = 5-aminolevulinate [RHEA:14265]
